Pantothenate and CoA biosynthesis - Arcobacter defluvii
KEGG pathway adz00770
Organism: Arcobacter defluvii (Prokaryotes > Bacteria > Campylobacterota > Arcobacter)
Projected from a reference pathway through KEGG orthologs, so not all of it need apply to this organism.
Class: Metabolism > Metabolism of cofactors and vitamins

## Pantothenate biosynthesis, valine/L-aspartate => pantothenate (module M00119, complete in this genome)
1. L-Valine <=> 3-Methyl-2-oxobutanoic acid. L-Valine + 2-Oxoglutarate <=> 3-Methyl-2-oxobutanoic acid + L-Glutamate (R01214, EC 2.6.1.42). Catalysed by branched-chain amino acid aminotransferase: ilvE (ADFLV_0210).
2. 3-Methyl-2-oxobutanoic acid => 2-Dehydropantoate. 5,10-Methylenetetrahydrofolate + 3-Methyl-2-oxobutanoic acid + H2O <=> Tetrahydrofolate + 2-Dehydropantoate (R01226, EC 2.1.2.11). Catalysed by 3-methyl-2-oxobutanoate hydroxymethyltransferase: panB (ADFLV_2348).
3. 2-Dehydropantoate <=> (R)-Pantoate. (R)-Pantoate + NADP+ <=> 2-Dehydropantoate + NADPH + H+ (R02472, EC 1.1.1.169). Catalysed by 2-dehydropantoate 2-reductase: panE (ADFLV_2724).
4. New starting compound: L-Aspartate => beta-Alanine. L-Aspartate <=> beta-Alanine + CO2 (R00489, EC 4.1.1.11). Catalysed by aspartate 1-decarboxylase: panD (ADFLV_0579).
5. (R)-Pantoate + beta-Alanine => Pantothenate. ATP + (R)-Pantoate + beta-Alanine <=> AMP + Diphosphate + Pantothenate (R02473, EC 6.3.2.1). Catalysed by pantoate--beta-alanine ligase: panC (ADFLV_0365).

## Coenzyme A biosynthesis, pantothenate => CoA (module M00120, complete in this genome)
1. Pantothenate => D-4'-Phosphopantothenate. ATP + Pantothenate <=> ADP + D-4'-Phosphopantothenate (R03018, EC 2.7.1.33). Catalysed by type III pantothenate kinase: coaX (ADFLV_0481).
2. D-4'-Phosphopantothenate => (R)-4'-Phosphopantothenoyl-L-cysteine. CTP + D-4'-Phosphopantothenate + L-Cysteine <=> CMP + Diphosphate + (R)-4'-Phosphopantothenoyl-L-cysteine (R04231, EC 6.3.2.5). Catalysed by phosphopantothenoylcysteine decarboxylase / phosphopantothenate---cysteine ligase: dfp (ADFLV_2808).
3. (R)-4'-Phosphopantothenoyl-L-cysteine => Pantetheine 4'-phosphate. (R)-4'-Phosphopantothenoyl-L-cysteine <=> Pantetheine 4'-phosphate + CO2 (R03269, EC 4.1.1.36). Catalysed by phosphopantothenoylcysteine decarboxylase / phosphopantothenate---cysteine ligase: dfp.
4. Pantetheine 4'-phosphate <=> Dephospho-CoA. ATP + Pantetheine 4'-phosphate <=> Diphosphate + Dephospho-CoA (R03035, EC 2.7.7.3). Catalysed by pantetheine-phosphate adenylyltransferase: coaD (ADFLV_1181).
5. Dephospho-CoA => CoA. ATP + Dephospho-CoA <=> ADP + CoA (R00130, EC 2.7.1.24). Catalysed by dephospho-CoA kinase: coaE (ADFLV_0185).

## Further reactions
- CoA + Apo-[acyl-carrier protein] => Acyl-carrier protein + Adenosine 3',5'-bisphosphate. CoA + Apo-[acyl-carrier protein] <=> Adenosine 3',5'-bisphosphate + Acyl-carrier protein (R01625, EC 2.7.8.7). Catalysed by holo-[acyl-carrier protein] synthase: acpS (ADFLV_0368).
- Acyl-carrier protein => Pantetheine 4'-phosphate + Apo-[acyl-carrier protein]. Acyl-carrier protein + H2O <=> Pantetheine 4'-phosphate + Apo-[acyl-carrier protein] (R01623, EC 3.1.4.14). Catalysed by acyl carrier protein phosphodiesterase: ADFLV_1514.
- Pyruvate => (S)-2-Acetolactate. (S)-2-Acetolactate + CO2 <=> 2 Pyruvate (R00226, EC 2.2.1.6). Catalysed by acetolactate synthase I/II/III large subunit: ilvI (ADFLV_1540), als (ADFLV_2925); acetolactate synthase I/III small subunit: ilvH (ADFLV_1541).
- (S)-2-Acetolactate => (R)-2,3-Dihydroxy-3-methylbutanoate. (R)-2,3-Dihydroxy-3-methylbutanoate + NADP+ <=> (S)-2-Acetolactate + NADPH + H+ (R04439, EC 1.1.1.86). Catalysed by ketol-acid reductoisomerase: ilvC (ADFLV_0386).
- (R)-2,3-Dihydroxy-3-methylbutanoate => 3-Methyl-2-oxobutanoic acid. (R)-2,3-Dihydroxy-3-methylbutanoate <=> 3-Methyl-2-oxobutanoic acid + H2O (R04441, EC 4.2.1.9). Catalysed by dihydroxy-acid dehydratase: ilvD (ADFLV_2767).
- Pantetheine => Pantetheine 4'-phosphate. ATP + Pantetheine <=> ADP + Pantetheine 4'-phosphate (R02971, EC 2.7.1.33). Catalysed by type III pantothenate kinase: coaX.
- N-((R)-Pantothenoyl)-L-cysteine => (R)-4'-Phosphopantothenoyl-L-cysteine. ATP + N-((R)-Pantothenoyl)-L-cysteine <=> ADP + (R)-4'-Phosphopantothenoyl-L-cysteine (R04391, EC 2.7.1.33). Catalysed by type III pantothenate kinase: coaX.

## Modules complete in this genome
- Valine/isoleucine biosynthesis, pyruvate => valine / 2-oxobutanoate => isoleucine (M00019)
- Pantothenate biosynthesis, valine/L-aspartate => pantothenate (M00119)
- Coenzyme A biosynthesis, pantothenate => CoA (M00120)
